Lipids in Clostridium acetireducens DSM 10703
Subsystem of EMBL GEMs Clostridium acetireducens DSM 10703, a genome-scale metabolic model of Clostridium acetireducens DSM 10703. It holds 5 reactions and 1 gene.
The model file names no subsystems; reactions are grouped by the subsystem or pathway that their identifiers have in BiGG, VMH, KEGG or MetaCyc, so a group may be only a fragment of its pathway.

1. Acetyl CoA C acyltransferase  decanoyl CoA, EC 2.3.1.16
   Acetyl-CoA + Decanoyl CoA ⇌ 3-Oxododecanoyl-CoA + CoA  (cytosol)

2. Acetyl CoA C acyltransferase  dodecanoyl CoA
   Acetyl-CoA + Dodecanoyl CoA n C120CoA ⇌ 3-Oxotetradecanoyl-CoA + CoA  (cytosol)

3. Acyl CoA dehydrogenase  2 methylbutnoyl CoA, EC 1.3.99.2
   O2 + 2 2-Methylbutanoyl-CoA → 2 H2O + 2 Trans-2-Methylbut-2-enoyl-CoA  (cytosol)

4. Acyl CoA dehydrogenase  decanoyl CoA, EC 1.1.1, 1.3.99.3
   NAD+ + Decanoyl CoA ⇌ Trans-Dec-2-enoyl-CoA + H+ + NADH  (cytosol)
   Genes: WP_070110059.1

5. Acyl CoA dehydrogenase  dodecanoyl CoA
   NAD+ + Dodecanoyl CoA n C120CoA ⇌ H+ + NADH + Trans Dodec 2 enoyl CoA  (cytosol)
   Genes: WP_070110059.1